Organism: Marinitoga piezophila KA3. Proteins placed by automatic annotation (unreviewed entries).

Sub-pathway: D-glycero-alpha-D-manno-heptose 7-phosphate and D-glycero-beta-D-manno-heptose 7-phosphate from sedoheptulose 7-phosphate
Step 1 of 1: D-sedoheptulose-7-phosphate isomerase (EC 5.3.1.28). Genes: gmhA (Marpi_1233, H2J8F3)
  2 D-sedoheptulose 7-phosphate = D-glycero-alpha-D-manno-heptose 7-phosphate + D-glycero-beta-D-manno-heptose 7-phosphate [RHEA:27489]

Pathway: D-glycero-D-manno-heptose 7-phosphate biosynthesis (carbohydrate biosynthesis) in Marinitoga piezophila KA3.
